Organism: Ureibacillus endophyticus. Proteins placed by automatic annotation (unreviewed entries).

Member: triose-phosphate isomerase (EC 5.3.1.1). Genes: tpiA (D8M03_08925, A0A494Z2I5)
  D-glyceraldehyde 3-phosphate = dihydroxyacetone phosphate [RHEA:18585]
Member: phosphoenolpyruvate carboxykinase (ATP) (EC 4.1.1.49). Genes: pckA (D8M03_00070, A0A494ZB56)
  oxaloacetate + ATP = phosphoenolpyruvate + ADP + CO2 [RHEA:18617]
Member: L-serine ammonia-lyase (EC 4.3.1.17). Genes: sdaAB (D8M03_01675, A0A494ZAT5)
  L-serine = pyruvate + NH4(+) [RHEA:19169]

Pathway: gluconeogenesis (carbohydrate biosynthesis) in Ureibacillus endophyticus.
